Carbohydrate metabolism > sucrose metabolism > degradation > invertase activities > alkaline sucrose-specific invertase (CIN)
Manihot esculenta, MapMan bin assignment (MapMan store resource 540)

Identifier: 3.1.4.1.3
Parent bin: Carbohydrate metabolism > sucrose metabolism > degradation > invertase activities

Genes assigned to this bin (11):
- LOC110606566 (probable alkaline/neutral invertase D)
- LOC110609930 (probable alkaline/neutral invertase D)
- LOC110610637 (alkaline/neutral invertase C, mitochondrial)
- LOC110613464 (alkaline/neutral invertase E, chloroplastic)
- LOC110615306 (probable alkaline/neutral invertase B)
- LOC110615906 (probable alkaline/neutral invertase F)
- LOC110616048 (probable alkaline/neutral invertase B)
- LOC110619704 (neutral/alkaline invertase 3, chloroplastic)
- LOC110620836 (alkaline/neutral invertase A, mitochondrial)
- LOC110623053 (alkaline/neutral invertase A, mitochondrial)
- LOC110625020 (neutral/alkaline invertase 3, chloroplastic)
